Nitrogen metabolism - Myroides sp. A21
KEGG pathway myr00910
Organism: Myroides sp. A21 (Prokaryotes > Bacteria > Bacteroidota > Myroides)
Projected from a reference pathway through KEGG orthologs, so not all of it need apply to this organism.
Class: Metabolism > Energy metabolism

Denitrification, nitrate => nitrogen (module M00529, partly present)
(1) Nitrate <=> Nitrite. Reaction R00798. No gene is listed for this step.
(2) Nitrite => Nitric oxide. Nitric oxide + H2O + Ferricytochrome c <=> Nitrite + Ferrocytochrome c + H+ (R00783, EC 1.7.2.1). Catalysed by nitrite reductase (NO-forming): MYRA21_0471. Alternatively: Nitric oxide + H2O + Oxidized azurin <=> Nitrite + Reduced azurin + H+ (R00785, EC 1.7.2.1). Catalysed by nitrite reductase (NO-forming): MYRA21_0471.
(3) Nitric oxide => Nitrous oxide. 2 Nitric oxide + 2 Ferrocytochrome c + 2 H+ <=> Nitrous oxide + 2 Ferricytochrome c + H2O (R00294, EC 1.7.2.5). Catalysed by nitric oxide reductase subunit B: norB (MYRA21_0477).
(4) Nitrous oxide => Nitrogen. Nitrogen + 2 Ferricytochrome c + H2O <=> Nitrous oxide + 2 Ferrocytochrome c + 2 H+ (R02804, EC 1.7.2.4). Catalysed by nitrous-oxide reductase: nosZ (MYRA21_3248).

Further reactions
- Ammonia => L-Glutamine. ATP + L-Glutamate + Ammonia <=> ADP + Orthophosphate + L-Glutamine (R00253, EC 6.3.1.2). Catalysed by glutamine synthetase: glnA (MYRA21_2871).
- CO2 => HCO3-. HCO3- + H+ <=> CO2 + H2O (R10092, EC 4.2.1.1). Catalysed by carbonic anhydrase: MYRA21_2373, can (MYRA21_2374), MYRA21_2682.
- 2-Nitropropane => Nitrite. Ethylnitronate + Oxygen + Reduced FMN <=> Acetaldehyde + Nitrite + FMN + H2O (R00025, EC 1.13.12.16). Catalysed by nitronate monooxygenase: MYRA21_2978, MYRA21_3179, MYRA21_3194.
